Bile acid biosynthesis in Colobus angolensis palliatus

Class: Lipid metabolism. Proteins placed by automatic annotation (unreviewed entries).

Member: cholesterol 7alpha-monooxygenase (EC 1.14.14.23). Genes: CYP7A1 (A0A2K5HNG0)
  cholesterol + reduced [NADPH--hemoprotein reductase] + O2 = 7alpha-hydroxycholesterol + oxidized [NADPH--hemoprotein reductase] + H2O + H(+) [RHEA:21812]
